One subsystem of AGORA2 Acinetobacter radioresistens WC A 157, a genome-scale metabolic model of Acinetobacter radioresistens WC A 157, version 2.01: 5 reactions and 9 genes.

1. Dimethylallyltranstransferase, EC 2.5.1.1
   Dimethylallyl diphosphate + Isopentenyl diphosphate => Geranyl diphosphate + Diphosphate  (cytosol)
   Genes: (WP_005407314.1 or WP_005015403.1) and ACINWCA157_RS11095 and unknown genes

2. Geranyltranstransferase, EC 2.5.1.10
   Geranyl diphosphate + Isopentenyl diphosphate => Farnesyl diphosphate + Diphosphate  (cytosol)
   Genes: (ACINWCA157_RS11095 and unknown genes and (WP_005407314.1 or WP_005015403.1)) or ACINWCA157_RS11095

3. Farnesyltranstransferase (Trans, Trans, Cis-Geranylgeranyl Diphosphate-Generating), EC 2.5.1.-
   Farnesyl diphosphate + Isopentenyl diphosphate => Diphosphate + trans,trans,cis-Geranylgeranyl diphosphate  (cytosol)
   Genes: ACINWCA157_RS01075

4. Squalene epoxidase (nad[c])
   proton + Nicotinamide adenine dinucleotide - reduced + O2 + squalene => (S)-2,3-epoxysqualene + Water + Nicotinamide adenine dinucleotide  (cytosol)
   Genes: WP_005015109.1

5. (S)-2,3-epoxysqualene synthase, EC 5.4.99.7
   lanosterol => (S)-2,3-epoxysqualene  (cytosol)
   Genes: DOM24_RS07505 [WP_005406456.1] or ACINWCA157_RS04880 or ACINWCA157_RS07530 or WP_005406171.1

Genes: WP_005407314.1, WP_005015403.1, ACINWCA157_RS11095, ACINWCA157_RS01075, WP_005015109.1, DOM24_RS07505, ACINWCA157_RS04880, ACINWCA157_RS07530, WP_005406171.1

Subsystem: Cholesterol metabolism